Base excision repair - Haemophilus ducreyi
KEGG pathway hdu03410
Organism: Haemophilus ducreyi (Prokaryotes > Bacteria > other Gammaproteobacteria > Haemophilus)
The steps and any description are KEGG's general ones. This genome's genes are matched to them by orthology.
Class: Genetic Information Processing > Replication and repair

Base excision repair (BER) is the predominant DNA damage repair pathway for the processing of small base lesions, derived from oxidation and alkylation damages. BER is normally defined as DNA repair initiated by lesion-specific DNA glycosylases and completed by either of the two sub-pathways: short-patch BER where only one nucleotide is replaced and long-patch BER where 2-13 nucleotides are replaced. Each sub-pathway of BER relies on the formation of protein complexes that assemble at the site of the DNA lesion and facilitate repair in a coordinated fashion. This process of complex formation appears to provide an increase in specificity and efficiency to the BER pathway, thereby facilitating the maintenance of genome integrity by preventing the accumulation of highly toxic repair intermediates.

Genes:
* nth (HD_1115): endonuclease III, DNA (apurinic or apyrimidinic site) lyase [K10773; EC 3.2.2.-, 4.2.99.18]
* ung (HD_1066): uracil-DNA glycosylase [K03648; EC 3.2.2.27]
* mutY (HD_2004): A/G-specific adenine glycosylase [K03575; EC 3.2.2.31]
* mutM (HD_0710): formamidopyrimidine-DNA glycosylase [K10563; EC 3.2.2.23, 4.2.99.18]
* xthA (HD_1718): exodeoxyribonuclease III [K01142; EC 3.1.11.2]
* nfo (HD_1062): endonuclease IV [K01151; EC 3.1.21.2]
* polA (HD_1236): DNA polymerase I [K02335; EC 2.7.7.7]
* recJ (HD_1342): single-stranded-DNA-specific exonuclease RecJ [K07462; EC 3.1.-.-]
* ligA (HD_0830): DNA ligase [K01972; EC 6.5.1.2]
